# Secondary metabolism > terpenoids > methylerythritol phosphate (MEP) pathway > 2-C-methyl-D-erythritol 2,4-cyclodiphosphate synthase

Organism: Zoysia japonica ssp. nagirizaki
Source: MapMan bin assignment (PLAZA 5.0)

Genes assigned to this bin (1):
- Zjn_sc00022.1.g05420.1.sm.mk

Identifier: 9.1.2.6
Parent bin: Secondary metabolism > terpenoids > methylerythritol phosphate (MEP) pathway
